Organism: Desulfovibrio ferrophilus. Proteins placed by automatic annotation (unreviewed entries).

Sub-pathway: 1-deoxy-D-xylulose 5-phosphate from D-glyceraldehyde 3-phosphate and pyruvate
Step 1 of 1: 1-deoxy-D-xylulose-5-phosphate synthase (EC 2.2.1.7). Genes: dxs (DFE_0551, A0A2Z6AVL3)
  D-glyceraldehyde 3-phosphate + pyruvate + H(+) = 1-deoxy-D-xylulose 5-phosphate + CO2 [RHEA:12605]

Pathway: 1-deoxy-D-xylulose 5-phosphate biosynthesis (metabolic intermediate biosynthesis) in Desulfovibrio ferrophilus.
